Organism: Capsella rubella
Source: PlantRegMap
Method: promoter motif matches that lie in conserved elements or pass the FunTFBS conservation filter

Targets with a functional binding site (FunTFBS) (40):
Carubv10014327m.g, Carubv10019923m.g, Carubv10010503m.g, Carubv10013882m.g, Carubv10011096m.g, Carubv10007942m.g, Carubv10001096m.g, Carubv10025888m.g, Carubv10002766m.g, Carubv10008278m.g, Carubv10000045m.g, Carubv10012904m.g, Carubv10027948m.g, Carubv10023963m.g, Carubv10017938m.g, Carubv10021256m.g, Carubv10025760m.g, Carubv10008403m.g, Carubv10014277m.g, Carubv10020138m.g, Carubv10017639m.g, Carubv10004861m.g, Carubv10008253m.g, Carubv10018985m.g, Carubv10026519m.g,
Carubv10022873m.g, Carubv10009734m.g, Carubv10005360m.g, Carubv10009722m.g, Carubv10019514m.g, Carubv10012280m.g, Carubv10023368m.g, Carubv10013791m.g, Carubv10004840m.g, Carubv10021481m.g, Carubv10025907m.g, Carubv10006931m.g, Carubv10020292m.g, Carubv10006686m.g, Carubv10003261m.g

Targets with a motif in a conserved element (138):
Carubv10000035m.g, Carubv10000165m.g, Carubv10000223m.g, Carubv10000310m.g, Carubv10000331m.g, Carubv10000333m.g, Carubv10000505m.g, Carubv10000704m.g, Carubv10000793m.g, Carubv10000981m.g, Carubv10001076m.g, Carubv10001146m.g, Carubv10001551m.g, Carubv10001775m.g, Carubv10002086m.g, Carubv10002123m.g, Carubv10002381m.g, Carubv10002580m.g, Carubv10002631m.g, Carubv10002746m.g, Carubv10003157m.g, Carubv10003352m.g, Carubv10003573m.g, Carubv10003818m.g, Carubv10003872m.g,
Carubv10004015m.g, Carubv10004098m.g, Carubv10004131m.g, Carubv10004141m.g, Carubv10004161m.g, Carubv10004398m.g, Carubv10004419m.g, Carubv10004538m.g, Carubv10004570m.g, Carubv10004719m.g, Carubv10004935m.g, Carubv10004947m.g, Carubv10005366m.g, Carubv10005381m.g, Carubv10005661m.g, Carubv10005809m.g, Carubv10006475m.g, Carubv10006602m.g, Carubv10006647m.g, Carubv10006705m.g, Carubv10006772m.g, Carubv10007317m.g, Carubv10007372m.g, Carubv10007610m.g, Carubv10008202m.g,
Carubv10008396m.g, Carubv10008505m.g, Carubv10008657m.g, Carubv10008784m.g, Carubv10009384m.g, Carubv10009768m.g, Carubv10009901m.g, Carubv10010699m.g, Carubv10010729m.g, Carubv10010981m.g, Carubv10011350m.g, Carubv10011734m.g, Carubv10011768m.g, Carubv10012319m.g, Carubv10012445m.g, Carubv10012470m.g, Carubv10012922m.g, Carubv10012974m.g, Carubv10013111m.g, Carubv10013149m.g, Carubv10013170m.g, Carubv10013173m.g, Carubv10013276m.g, Carubv10013280m.g, Carubv10013716m.g,
Carubv10013779m.g, Carubv10013851m.g, Carubv10014119m.g, Carubv10014480m.g, Carubv10014505m.g, Carubv10014684m.g, Carubv10014843m.g, Carubv10015088m.g, Carubv10015385m.g, Carubv10015865m.g, Carubv10015948m.g, Carubv10016243m.g, Carubv10016335m.g, Carubv10016348m.g, Carubv10016797m.g, Carubv10016919m.g, Carubv10017450m.g, Carubv10017605m.g, Carubv10017956m.g, Carubv10018297m.g, Carubv10018527m.g, Carubv10019702m.g, Carubv10019901m.g, Carubv10019943m.g, Carubv10020129m.g,
Carubv10020195m.g, Carubv10020395m.g, Carubv10020535m.g, Carubv10020811m.g, Carubv10020876m.g, Carubv10021735m.g, Carubv10022201m.g, Carubv10022399m.g, Carubv10022555m.g, Carubv10022579m.g, Carubv10022652m.g, Carubv10023089m.g, Carubv10023198m.g, Carubv10023402m.g, Carubv10024005m.g, Carubv10024440m.g, Carubv10024679m.g, Carubv10024818m.g, Carubv10024829m.g, Carubv10025078m.g, Carubv10025142m.g, Carubv10025770m.g, Carubv10025829m.g, Carubv10026011m.g, Carubv10026069m.g,
Carubv10026103m.g, Carubv10026130m.g, Carubv10027243m.g, Carubv10027378m.g, Carubv10027684m.g, Carubv10027763m.g, Carubv10027868m.g, Carubv10027930m.g, Carubv10028034m.g, Carubv10028250m.g, Carubv10028332m.g, Carubv10028527m.g, Carubv10028616m.g

Regulon: Carubv10005377m.g targets
